MapMan bin: Protein biosynthesis > ribosome biogenesis > large ribosomal subunit (LSU) > LSU proteome > component eL14
Species: Marchantia polymorpha
Database: MapMan bin assignment (MapMan store resource 538)
Identifier: 17.1.2.1.13
Parent bin: Protein biosynthesis > ribosome biogenesis > large ribosomal subunit (LSU) > LSU proteome

Genes assigned to this bin (1):
- mapoly0030s0040
